Predicted complex FBXO33-KLHL12-KLHL17-KLHL2 and others
Organism: Homo sapiens
Complex Portal accession: CPX-23268

Components:
1. PIK3C2B (Phosphatidylinositol 4-phosphate 3-kinase C2 domain-containing subunit beta, UniProt O00750)
2. KLHL2 (Kelch-like protein 2, UniProt O95198)
3. KLHL12 (Kelch-like protein 12, UniProt Q53G59)
4. KLHL17 (Kelch-like protein 17, UniProt Q6TDP4)
5. FBXO33 (F-box only protein 33, UniProt Q7Z6M2)
6. WNK3 (Serine/threonine-protein kinase WNK3, UniProt Q9BYP7)
7. TRIM8 (E3 ubiquitin-protein ligase TRIM8, UniProt Q9BZR9)
8. KLHL3 (Kelch-like protein 3, UniProt Q9UH77)

hu.MAP: huMAP3_08531.1
Evidence: machine learning method evidence used in automatic assertion (ECO:0008004)